Organism: Mus musculus (translated from human by orthology)

Regulation collected from pathway and interaction resources:
1. Atm (Serine-protein kinase ATM) acts on [this gene product] [SPIKE; PMID 17525332]
2. Binding partners, no direction known: Cenpw [BioGRID, HINT, IntAct; PMID 25775162, 19533040, 22304917, 33961781, 35420891, 35525244, 36085283]; Dhx29 [HPRD, SPIKE; PMID 16169070]; Ppcdc [HPRD, SPIKE; PMID 16169070]; Sncb [HPRD, SPIKE; PMID 16169070]; Tcea2 [HPRD, SPIKE; PMID 16169070]

Target: Cenpt
Identifier: Q3TJM4
Protein name: Centromere protein T